Organism: Falsiruegeria litorea R37. Proteins placed by automatic annotation (unreviewed entries).

Sub-pathway: glutaryl-CoA from L-lysine
Step 6 of 6: dihydrolipoyllysine-residue succinyltransferase (EC 2.3.1.61). Genes: sucB (TRL7639_03756, A0A1Y5TNN9)
  N(6)-[(R)-dihydrolipoyl]-L-lysyl-[protein] + succinyl-CoA = N(6)-[(R)-S(8)-succinyldihydrolipoyl]-L-lysyl-[protein] + CoA [RHEA:15213]

Pathway: L-lysine degradation via saccharopine pathway (amino-acid degradation) in Falsiruegeria litorea R37.
